One subsystem of Path2Models BMID000000140919, a genome-scale metabolic model of Xenopus laevis: 72 reactions and 81 genes.
The model assigns no subsystems; reactions are grouped by the KEGG pathway of their KEGG reaction, so a group may be only a fragment of its pathway. Arrows are two-way because the pipeline did not curate directions.

- orotate + 5-phosphoribosyl diphosphate <-> diphosphate(3-) + orotidine 5'-phosphate(3-) in the intracellular. Orotidine-5'-phosphate:diphosphate phospho-alpha-D-ribosyl-transferase (EC 2.4.2.10), encoded by umps.L. KEGG R01870.
- H(+) + orotidine 5'-phosphate(3-) <-> CO(2) + UMP(2-) in the intracellular. orotidine-5'-phosphate carboxy-lyase (UMP-forming) (EC 4.1.1.23), encoded by umps.L. KEGG R00965.
- 2 H(+) + H2O + N-carbamoyl-beta-alaninate <-> CO(2) + beta-alanine zwitterion + NH4(+) in the intracellular. N-Carbamoyl-beta-alanine amidohydrolase (EC 3.5.1.6), encoded by upb1.S. KEGG R00905.
- 2 H(+) + 3-ureido-isobutyrate + H2O <-> CO(2) + NH4(+) + 3-aminoisobutyric acid in the intracellular. 3-Ureidoisobutyrate amidohydrolase (EC 3.5.1.6), encoded by upb1.S. KEGG R04666.
- 2 H(+) + CTP(3-) + ADP + phosphate <-> UTP (3-) + NH4(+) + ATP in the intracellular. UTP:ammonia ligase (ADP-forming) (EC 6.3.4.2), encoded by ctps1.L or ctps2.L or ctps1.S. KEGG R00571.
- H(+) + H2O + dCMP(2-) <-> NH4(+) + dUMP in the intracellular. dCMP aminohydrolase (EC 3.5.4.12, 3.5.4.14), encoded by dctd.L. KEGG R01663.
- H2O + dUTP(3-) <-> H(+) + diphosphate(3-) + dUMP in the intracellular. dUTP nucleotidohydrolase (EC 3.6.1.19, 3.6.1.23), encoded by dut.L or itpa.S. KEGG R02100.
- dUDP + ADP <-> dUMP + ATP in the intracellular. ATP:dUMP phosphotransferase (EC 2.7.4.14, 2.7.4.22, 2.7.4.25, 2.7.4.4, 2.7.4.9, 2.7.4.-), encoded by dtymk.S. KEGG R02098.
- H(+) + dUMP + ADP <-> ATP + 2'-deoxyuridine in the intracellular. ATP:deoxyuridine 5'-phosphotransferase (EC 2.7.1.21, 2.7.1.76), encoded by tk2.S. KEGG R02099.
- 2'-deoxyuridine + phosphate <-> uracil + 2-deoxy-alpha-D-ribose 1-phosphate(2-) in the intracellular. deoxyuridine:orthophosphate 2-deoxy-D-ribosyltransferase (EC 2.4.2.1, 2.4.2.2, 2.4.2.23, 2.4.2.4), encoded by pnp.L. KEGG R02484.
- uridine + phosphate <-> uracil + alpha-D-ribose 1-phosphate(2-) in the intracellular. Uridine:phosphate alpha-D-ribosyltransferase (EC 2.4.2.2, 2.4.2.3), encoded by upp2.S. KEGG R01876.
- H(+) + uracil + NADPH <-> NADP(+) + 5,6-dihydrouracil in the intracellular. 5,6-Dihydrouracil:NADP+ oxidoreductase (EC 1.3.1.1, 1.3.1.2), encoded by dpyd.L. KEGG R00978.
- H2O + 5,6-dihydrouracil <-> H(+) + N-carbamoyl-beta-alaninate in the intracellular. 5,6-Dihydrouracil amidohydrolase (EC 3.5.2.2), encoded by dpys.L. KEGG R02269.
- H(+) + NADH(2-) + uracil <-> 5,6-dihydrouracil + NAD(+) in the intracellular. 5,6-Dihydrouracil:NAD+ oxidoreductase (EC 1.3.1.1), encoded by dpyd.L. KEGG R00977.
- H(+) + NADH(2-) + orotate <-> (S)-dihydroorotate + NAD(+) in the intracellular. (S)-dihydroorotate:NAD+ oxidoreductase (EC 1.3.1.14, 1.3.3.2, 1.3.99.11), encoded by dhodh.L. KEGG R01869.
- orotate + a quinol <-> a quinone + (S)-dihydroorotate in the intracellular. (S)-dihydroorotate:quinone oxidoreductase (EC 1.3.5.2), encoded by dhodh.L. KEGG R01868.
- orotate + succinate(2-) <-> (S)-dihydroorotate + fumarate(2-) in the intracellular. (S)-dihydroorotate:fumarate oxidoreductase (EC 1.3.98.1), encoded by dhodh.L. KEGG R01867.
- H(+) + NADH(2-) + thymine <-> 5,6-dihydrothymine + NAD(+) in the intracellular. 5,6-Dihydrothymine:NAD+ oxidoreductase (EC 1.3.1.1), encoded by dpyd.L. KEGG R01414.
- H(+) + thymine + NADPH <-> NADP(+) + 5,6-dihydrothymine in the intracellular. 5,6-Dihydrothymine:NADP+ oxidoreductase (EC 1.3.1.2), encoded by dpyd.L. KEGG R01415.
- H2O + 5,6-dihydrothymine <-> H(+) + 3-ureido-isobutyrate in the intracellular. 5,6-Dihydrothymine amidohydrolase (EC 3.5.2.2), encoded by dpys.L. KEGG R03055.
- H(+) + thioredoxin disulfide + NADPH <-> thioredoxin + NADP(+) in the intracellular. NADPH:oxidized-thioredoxin oxidoreductase (EC 1.6.4.5, 1.8.1.9), encoded by txnrd2.S or txnrd3.L. KEGG R02016.
- thioredoxin + UDP <-> thioredoxin disulfide + H2O + dUDP in the intracellular. 2'-Deoxyuridine 5'-diphosphate:oxidized-thioredoxin 2'-oxidoreductase (EC 1.17.4.1), encoded by rrm2b.S or rrm2.2.L or rrm1.L or rrm2.L. KEGG R02018.
- 2 H(+) + dUDP + UMP(2-) <-> uridine + dUTP(3-) in the intracellular. dUTP:uridine 5'-phosphotransferase (EC 2.7.1.48), encoded by uck1.S or uck1.L or uck2.S or uckl1.L. KEGG R02332.
- 2 H(+) + CMP + dUDP <-> cytidine + dUTP(3-) in the intracellular. dUTP:cytidine 5'-phosphotransferase (EC 2.7.1.48), encoded by uck1.S or uck1.L or uck2.S or uckl1.L. KEGG R02372.
- H(+) + CMP + ADP <-> ATP + cytidine in the intracellular. ATP:cytidine 5'-phosphotransferase (EC 2.7.1.-, 2.7.1.48, 2.7.1.76), encoded by uck1.S or uck1.L or uck2.S or uckl1.L. KEGG R00513.
- 2 H(+) + UDP + CMP <-> UTP (3-) + cytidine in the intracellular. UTP:cytidine 5'-phosphotransferase (EC 2.7.1.48), encoded by uck1.S or uck1.L or uck2.S or uckl1.L. KEGG R00516.
- H(+) + cytidine + GTP <-> H(+) + GDP(2-) + CMP in the intracellular. GTP:cytidine 5'-phosphotransferase (EC 2.7.1.-, 2.7.1.48), encoded by uck1.S or uck1.L or uck2.S or uckl1.L. KEGG R00517.
- H(+) + uridine + GTP <-> H(+) + GDP(2-) + UMP(2-) in the intracellular. GTP:uridine 5'-phosphotransferase (EC 2.7.1.48), encoded by uck1.S or uck1.L or uck2.S or uckl1.L. KEGG R00968.
- UDP + ADP <-> ATP + UMP(2-) in the intracellular. ATP:UMP phosphotransferase (EC 2.7.4.14, 2.7.4.22, 2.7.4.25, 2.7.4.4), encoded by cmpk1.S. KEGG R00158.
- UDP + H2O <-> H(+) + UMP(2-) + phosphate in the intracellular. UDP phosphohydrolase (EC 3.1.3.31, 3.6.1.15, 3.6.1.22, 3.6.1.42, 3.6.1.5, 3.6.1.6, 3.6.1.9, 3.6.4.9), encoded by cant1.L or entpd4.L or entpd6.L or entpd1.L. KEGG R00155.
- H(+) + ADP + UMP(2-) <-> uridine + ATP in the intracellular. ATP:uridine 5'-phosphotransferase (EC 2.7.1.48), encoded by uck1.S or uck1.L or uck2.S or uckl1.L. KEGG R00964.
- 2 H(+) + UDP + UMP(2-) <-> UTP (3-) + uridine in the intracellular. UTP:uridine 5'-phosphotransferase (EC 2.7.1.48), encoded by uck1.S or uck1.L or uck2.S or uckl1.L. KEGG R00967.
- 2 H(+) + UMP(2-) + IDP <-> uridine + ITP(3-) in the intracellular. ITP:uridine 5'-phosphotransferase (EC 2.7.1.48), encoded by uck1.S or uck1.L or uck2.S or uckl1.L. KEGG R00970.
- 2 H(+) + CMP + IDP <-> cytidine + ITP(3-) in the intracellular. ITP:cytidine 5'-phosphotransferase (EC 2.7.1.48), encoded by uck1.S or uck1.L or uck2.S or uckl1.L. KEGG R00962.
- H(+) + CMP + dADP <-> dATP + cytidine in the intracellular. dATP:cytidine 5'-phosphotransferase (EC 2.7.1.48), encoded by uck1.S or uck1.L or uck2.S or uckl1.L. KEGG R01548.
- 2 H(+) + CMP + dGDP <-> cytidine + dGTP(3-) in the intracellular. dGTP:cytidine 5'-phosphotransferase (EC 2.7.1.48), encoded by uck1.S or uck1.L or uck2.S or uckl1.L. KEGG R02091.
- 2 H(+) + dTDP + CMP <-> cytidine + dTTP(3-) in the intracellular. dTTP:cytidine 5'-phosphotransferase (EC 2.7.1.48), encoded by uck1.S or uck1.L or uck2.S or uckl1.L. KEGG R02096.
- 2 H(+) + CMP + dCDP <-> cytidine + dCTP(3-) in the intracellular. dCTP:cytidine 5'-phosphotransferase (EC 2.7.1.48), encoded by uck1.S or uck1.L or uck2.S or uckl1.L. KEGG R02371.
- H2O + CMP <-> cytidine + phosphate in the intracellular. Cytidine-5'-monophosphate phosphohydrolase (EC 3.1.3.1, 3.1.3.2, 3.1.3.5), encoded by nt5c3b.L or nt5c2.L or nt5c3a.L or nt5e.S. KEGG R00511.
- 2 H(+) + dCDP + UMP(2-) <-> uridine + dCTP(3-) in the intracellular. dCTP:uridine 5'-phosphotransferase (EC 2.7.1.48), encoded by uck1.S or uck1.L or uck2.S or uckl1.L. KEGG R02327.
- H(+) + ATP + dCDP <-> dCTP(3-) + ADP in the intracellular. ATP:dCDP phosphotransferase (EC 2.7.4.6), encoded by nme3.S or nme2.S or nme4.L or nme3.L or nme5.L or nme4.S or nme6.S. KEGG R02326.
- diphosphate(3-) + DNA <-> dCTP(3-) + DNA in the intracellular. Deoxycytidine triphosphate:DNA deoxynucleotidyltransferase (DNA-directed) (EC 2.7.7.7), encoded by pold2.L or prim1.S or pola1.S or pold3.L or pole2.L or pole3.L or pola2.L or pold1.L or pole4.L or rev3l.L or polg.L or polg2.L. KEGG R00377.
- H2O + dCTP(3-) <-> H(+) + diphosphate(3-) + dCMP(2-) in the intracellular. dCTP nucleotidohydrolase (EC 3.6.1.12), encoded by dctpp1.L. KEGG R01668.
- dCDP + ADP <-> dCMP(2-) + ATP in the intracellular. ATP:dCMP phosphotransferase (EC 2.7.4.14, 2.7.4.25, 2.7.4.-), encoded by cmpk1.S or dctpp1.L. KEGG R01665.
- H(+) + dCMP(2-) + ADP <-> ATP + 2'-deoxycytidine in the intracellular. ATP:deoxycitidine 5'-phosphotransferase (EC 2.7.1.145, 2.7.1.21, 2.7.1.74, 2.7.1.76), encoded by dck.2.L or dck.L. KEGG R01666.
- H2O + dCMP(2-) <-> 2'-deoxycytidine + phosphate in the intracellular. 2'-Deoxycytidine 5'-monophosphate phosphohydrolase (EC 3.1.3.-, 3.1.3.5), encoded by nt5c3b.L or nt5c2.L or nt5c3a.L or nt5e.S. KEGG R01664.
- H2O + dCDP <-> H(+) + dCMP(2-) + phosphate in the intracellular. dCDP nucleotidohydrolase (EC 3.6.1.12, 3.6.1.15, 3.6.1.19, 3.6.1.6, 3.6.1.9), encoded by dctpp1.L or cmpk1.S. KEGG R01667.
- diphosphate(3-) + A 3'-phosphopolynucleotide <-> UTP (3-) + A 3'-phosphopolynucleotide in the intracellular. UTP:RNA uridylyltransferase (EC 2.7.7.48, 2.7.7.52, 2.7.7.6), encoded by polr2g.L or polr1b.L or polr3a.L or polr1a.L or polr2b.S or polr2e.S or polr3k.S or polr2c.S or polr3e.L or polr1c.L or polr2k.L or polr2h.L or polr1e.L or polr3c.S or polr2d.L or polr2k.S or polr1d.2.L or polr2f.S or polr2j.S or polr2i.S or polr2l.S or polr3d.L or polr3g.L. KEGG R00443.
- A 3'-phosphopolynucleotide + CTP(3-) <-> diphosphate(3-) + A 3'-phosphopolynucleotide in the intracellular. CTP:RNA cytidylyltransferase (DNA-directed) (EC 2.7.7.48, 2.7.7.6), encoded by polr2g.L or polr1b.L or polr3a.L or polr1a.L or polr2b.S or polr2e.S or polr3k.S or polr2c.S or polr3e.L or polr1c.L or polr2k.L or polr2h.L or polr1e.L or polr3c.S or polr2d.L or polr2k.S or polr1d.2.L or polr2f.S or polr2j.S or polr2i.S or polr2l.S or polr3d.L or polr3g.L. KEGG R00442.
- diphosphate(3-) + DNA <-> dTTP(3-) + DNA in the intracellular. deoxythymidine triphosphate:DNA deoxynucleotidyltransferase (DNA-directed) (EC 2.7.7.7), encoded by pold2.L or prim1.S or pola1.S or pold3.L or pole2.L or pole3.L or pola2.L or pold1.L or pole4.L or rev3l.L or polg.L or polg2.L. KEGG R00378.
- 2 H(+) + dTDP + UMP(2-) <-> uridine + dTTP(3-) in the intracellular. dTTP:uridine 5'-phosphotransferase (EC 2.7.1.48), encoded by uck1.S or uck1.L or uck2.S or uckl1.L. KEGG R02097.
- H(+) + dTDP + ATP <-> dTTP(3-) + ADP in the intracellular. ATP:dTDP phosphotransferase (EC 2.7.4.6), encoded by nme3.S or nme2.S or nme4.L or nme3.L or nme5.L or nme4.S or nme6.S. KEGG R02093.
- H2O + dTTP(3-) <-> H(+) + dTDP + phosphate in the intracellular. dTTP nucleotidohydrolase (EC 3.6.1.15, 3.6.1.39, 3.6.1.5), encoded by entpd1.L. KEGG R02095.
- dTDP + ADP <-> dTMP + ATP in the intracellular. ATP:dTMP phosphotransferase (EC 2.7.4.12, 2.7.4.9), encoded by dtymk.S. KEGG R02094.
- (6R)-5,10-methylenetetrahydrofolate + dUMP <-> dTMP + dihydrofolate(2-) in the intracellular. 5,10-Methylenetetrahydrofolate:dUMP C-methyltransferase (EC 2.1.1.45), encoded by tyms.L. KEGG R02101.
- dTDP + H2O <-> H(+) + dTMP + phosphate in the intracellular. dTDP phosphohydrolase (EC 3.1.3.2, 3.6.1.15, 3.6.1.5), encoded by entpd1.L. KEGG R02092.
- H2O + dTMP <-> thymidine + phosphate in the intracellular. Thymidylate 5'-phosphohydrolase (EC 3.1.3.35, 3.1.3.5), encoded by nt5c3b.L or nt5c2.L or nt5c3a.L or nt5e.S. KEGG R01569.
- H(+) + dTMP + ADP <-> ATP + thymidine in the intracellular. ATP:thymidine 5'-phosphotransferase (EC 2.7.1.21), encoded by tk2.S. KEGG R01567.
- H(+) + dADP + UMP(2-) <-> dATP + uridine in the intracellular. dATP:uridine 5'-phosphotransferase (EC 2.7.1.48), encoded by uck1.S or uck1.L or uck2.S or uckl1.L. KEGG R01549.
- 2 H(+) + dGDP + UMP(2-) <-> uridine + dGTP(3-) in the intracellular. dGTP:uridine 5'-phosphotransferase (EC 2.7.1.48), encoded by uck1.S or uck1.L or uck2.S or uckl1.L. KEGG R01880.
- H2O + UMP(2-) <-> uridine + phosphate in the intracellular. Uridine 5'-monophosphate phosphohydrolase (EC 3.1.3.1, 3.1.3.2, 3.1.3.25, 3.1.3.31, 3.1.3.5, 3.1.4.16), encoded by nt5c3b.L or nt5c2.L or nt5c3a.L or nt5e.S. KEGG R00963.
- H(+) + diphosphate(3-) + UMP(2-) <-> UTP (3-) + H2O in the intracellular. Uridine triphosphate pyrophosphohydrolase (EC 3.1.3.31, 3.1.4.1, 3.6.1.19, 3.6.1.23, 3.6.1.8, 3.6.1.9), encoded by itpa.S. KEGG R00662.
- H(+) + UDP + ATP <-> UTP (3-) + ADP in the intracellular. ATP:UDP phosphotransferase (EC 2.7.4.6), encoded by nme3.S or nme2.S or nme4.L or nme3.L or nme5.L or nme4.S or nme6.S. KEGG R00156.
- 2 H(+) + CTP(3-) + ADP + L-glutamate + phosphate <-> UTP (3-) + H2O + ATP + L-glutamine zwitterion in the intracellular. UTP:L-glutamine amido-ligase (ADP-forming) (EC 6.3.4.2), encoded by ctps1.L or ctps2.L or ctps1.S. KEGG R00573.
- H(+) + H(+) + UDP + phosphate <-> UTP (3-) + H2O in the intracellular. UTP phosphohydrolase (EC 3.1.3.31, 3.1.3.8, 3.6.1.15, 3.6.1.28, 3.6.1.3, 3.6.1.39, 3.6.1.5, 3.6.1.6, 3.6.1.9, 3.6.3.44, 3.6.4.1, 3.6.4.12, 3.6.4.13, 3.6.4.2, 3.6.4.8, 3.6.4.9), encoded by entpd1.L. KEGG R00159.
- H2O + UppppU <-> H(+) + UTP (3-) + UMP(2-) in the intracellular. P1,P4-bis(5'-uridyl)-tetraphosphate uridylohydrolase (EC 3.6.1.17), encoded by nudt2.S. KEGG R00969.
- H(+) + ATP + dUDP <-> dUTP(3-) + ADP in the intracellular. ATP:dUDP phosphotransferase (EC 2.7.4.6), encoded by nme3.S or nme2.S or nme4.L or nme3.L or nme5.L or nme4.S or nme6.S. KEGG R02331.
- thioredoxin + CDP <-> thioredoxin disulfide + H2O + dCDP in the intracellular. 2'-Deoxycytidine diphosphate:oxidized-thioredoxin 2'-oxidoreductase (EC 1.17.4.1), encoded by rrm2b.S or rrm2.2.L or rrm1.L or rrm2.L. KEGG R02024.
- H2O + CTP(3-) <-> H(+) + CDP + phosphate in the intracellular. CTP phosphohydrolase (EC 3.1.3.2, 3.1.3.8, 3.1.4.16, 3.1.4.37, 3.6.1.15, 3.6.1.28, 3.6.1.3, 3.6.1.5, 3.6.1.6, 3.6.1.9, 3.6.3.44, 3.6.4.1, 3.6.4.12, 3.6.4.13, 3.6.4.2, 3.6.4.8, 3.6.4.9), encoded by entpd1.L. KEGG R00569.
- H(+) + CDP + ATP <-> CTP(3-) + ADP in the intracellular. ATP:CDP phosphotransferase (EC 2.7.4.3, 2.7.4.6), encoded by nme3.S or nme2.S or nme4.L or nme3.L or nme5.L or nme4.S or nme6.S. KEGG R00570.
- H2O + CDP <-> H(+) + CMP + phosphate in the intracellular. CDP phosphohydrolase (EC 3.1.3.2, 3.1.3.31, 3.1.4.16, 3.1.4.37, 3.6.1.15, 3.6.1.5, 3.6.1.6, 3.6.1.9, 3.6.4.9), encoded by entpd1.L. KEGG R00514.
- CDP + ADP <-> ATP + CMP in the intracellular. ATP:CMP phosphotransferase (EC 2.7.4.14, 2.7.4.25, 2.7.4.3), encoded by cmpk1.S. KEGG R00512.

Genes: rrm2b.S, rrm2.2.L, rrm1.L, rrm2.L, umps.L, polr2g.L, polr1b.L, polr3a.L, polr1a.L, polr2b.S, polr2e.S, polr3k.S, polr2c.S, polr3e.L, polr1c.L, polr2k.L, polr2h.L, polr1e.L, polr3c.S, polr2d.L, polr2k.S, polr1d.2.L, polr2f.S, polr2j.S, polr2i.S, polr2l.S, polr3d.L, polr3g.L, nme3.S, nme2.S, nme4.L, nme3.L, nme5.L, nme4.S, nme6.S, cmpk1.S, ctps1.L, ctps2.L, ctps1.S, entpd1.L, cant1.L, entpd4.L, entpd6.L, uck1.S, uck1.L, uck2.S, uckl1.L, nt5c3b.L, nt5c2.L, nt5c3a.L, nt5e.S, upp2.S, dpyd.L, dpys.L, upb1.S, txnrd2.S, txnrd3.L, pold2.L, prim1.S, pola1.S, pold3.L, pole2.L, pole3.L, pola2.L, pold1.L, pole4.L, rev3l.L, polg.L, polg2.L, dctpp1.L, dck.2.L, dck.L, dctd.L, dut.L, itpa.S, dtymk.S, tk2.S, pnp.L, tyms.L, dhodh.L, nudt2.S

Subsystem: Pyrimidine metabolism